Coenzyme A biosynthesis in Roseovarius bejariae

Class: Cofactor biosynthesis. Proteins placed by automatic annotation (unreviewed entries).

Sub-pathway: CoA from (R)-pantothenate
Step 1 of 5: pantothenate kinase (EC 2.7.1.33). Genes: coaX (FDP25_02630, A0A844CZM4)
  (R)-pantothenate + ATP = (R)-4'-phosphopantothenate + ADP + H(+) [RHEA:16373]
Step 3 of 5: phosphopantothenoylcysteine decarboxylase (EC 4.1.1.36); phosphopantothenate--cysteine ligase (CTP) (EC 6.3.2.5). Genes: coaBC (FDP25_07105, A0A844CVK3)
  N-[(R)-4-phosphopantothenoyl]-L-cysteine + H(+) = (R)-4'-phosphopantetheine + CO2 [RHEA:16793]
  (R)-4'-phosphopantothenate + L-cysteine + CTP = N-[(R)-4-phosphopantothenoyl]-L-cysteine + CMP + diphosphate + H(+) [RHEA:19397]
Step 4 of 5: pantetheine-phosphate adenylyltransferase (EC 2.7.7.3). Genes: coaD (FDP25_15820, A0A844D287)
  (R)-4'-phosphopantetheine + ATP + H(+) = 3'-dephospho-CoA + diphosphate [RHEA:19801]
Step 5 of 5: dephospho-CoA kinase (EC 2.7.1.24). Genes: coaE (FDP25_08880, A0A844CJN7)
  3'-dephospho-CoA + ATP = ADP + CoA + H(+) [RHEA:18245]
